Lipopolysaccharide biosynthesis - Burkholderia anthina
KEGG pathway bann00540
Organism: Burkholderia anthina (Prokaryotes > Bacteria > Betaproteobacteria > Burkholderia)
Projected from a reference pathway through KEGG orthologs, so not all of it need apply to this organism.
Only part of this genome's gene assignments is listed here.
Class: Metabolism > Glycan biosynthesis and metabolism

[KDO2-lipid A biosynthesis, Raetz pathway, LpxL-LpxM type (module M00060, partly present)]
1) UDP-N-acetyl-alpha-D-glucosamine => UDP-3-O-(3-hydroxytetradecanoyl)-N-acetylglucosamine. (3R)-3-Hydroxytetradecanoyl-[acyl-carrier protein] + UDP-N-acetyl-alpha-D-glucosamine <=> Acyl-carrier protein + UDP-3-O-(3-hydroxytetradecanoyl)-N-acetylglucosamine (R04567, EC 2.3.1.129). Catalysed by UDP-N-acetylglucosamine acyltransferase: lpxA (JFN94_10115).
2) UDP-3-O-(3-hydroxytetradecanoyl)-N-acetylglucosamine => UDP-3-O-(3-hydroxytetradecanoyl)-D-glucosamine. Reaction R04587.
3) UDP-3-O-(3-hydroxytetradecanoyl)-D-glucosamine => UDP-2,3-bis(3-hydroxytetradecanoyl)glucosamine. UDP-3-O-(3-hydroxytetradecanoyl)-D-glucosamine + (3R)-3-Hydroxytetradecanoyl-[acyl-carrier protein] <=> UDP-2,3-bis(3-hydroxytetradecanoyl)glucosamine + Acyl-carrier protein (R04550, EC 2.3.1.191). Catalysed by UDP-3-O-[3-hydroxymyristoyl] glucosamine N-acyltransferase: lpxD (JFN94_10125).
4) UDP-2,3-bis(3-hydroxytetradecanoyl)glucosamine => Lipid X. Reaction R04549.
5) UDP-2,3-bis(3-hydroxytetradecanoyl)glucosamine + Lipid X => Lipid A disaccharide. UDP-2,3-bis(3-hydroxytetradecanoyl)glucosamine + Lipid X <=> UDP + Lipid A disaccharide (R04606, EC 2.4.1.182). Catalysed by lipid-A-disaccharide synthase: lpxB (JFN94_10110).
6) Lipid A disaccharide => 2,3,2'3'-Tetrakis(3-hydroxytetradecanoyl)-D-glucosaminyl-1,6-beta-D-glucosamine 1,4'-bisphosphate. ATP + Lipid A disaccharide <=> ADP + 2,3,2'3'-Tetrakis(3-hydroxytetradecanoyl)-D-glucosaminyl-1,6-beta-D-glucosamine 1,4'-bisphosphate (R04657, EC 2.7.1.130). Catalysed by tetraacyldisaccharide 4'-kinase: JFN94_13080.
7) 2,3,2'3'-Tetrakis(3-hydroxytetradecanoyl)-D-glucosaminyl-1,6-beta-D-glucosamine 1,4'-bisphosphate => 3-Deoxy-D-manno-octulosonyl-lipid IV(A). 2,3,2'3'-Tetrakis(3-hydroxytetradecanoyl)-D-glucosaminyl-1,6-beta-D-glucosamine 1,4'-bisphosphate + CMP-3-deoxy-D-manno-octulosonate <=> 3-Deoxy-D-manno-octulosonyl-lipid IV(A) + CMP (R04658, EC 2.4.99.12). Catalysed by 3-deoxy-D-manno-octulosonic-acid transferase: waaA (JFN94_04315).
8) 3-Deoxy-D-manno-octulosonyl-lipid IV(A) => KDO2-lipid IVA. 3-Deoxy-D-manno-octulosonyl-lipid IV(A) + CMP-3-deoxy-D-manno-octulosonate <=> KDO2-lipid IVA + CMP (R05074, EC 2.4.99.13). Catalysed by 3-deoxy-D-manno-octulosonic-acid transferase: waaA.
9) KDO2-lipid IVA => Lauroyl-KDO2-lipid IV(A). Reaction R05146.
10) Lauroyl-KDO2-lipid IV(A) => KDO2-lipid A. Reaction R05075.

[Further reactions]
KDO2-lipid A => (S)-2-Hydroxymyristate-modified lipid A. KDO2-lipid A + 2-Oxoglutarate + Oxygen <=> (S)-2-Hydroxymyristate-modified lipid A + Succinate + CO2 (R12210, EC 1.14.11.-). Catalysed by beta-hydroxylase: lpxO (JFN94_23270).
3-Deoxy-D-manno-octulosonyl-lipid IV(A) + CMP-3-deoxy-D-manno-octulosonate <=> Di[3-deoxy-D-manno-octulosonyl]-lipid IV(A) + CMP (R06285, EC 2.4.99.13). Catalysed by 3-deoxy-D-manno-octulosonic-acid transferase: waaA.

[Other genes on the map]
waaC (JFN94_04305): lipopolysaccharide heptosyltransferase I [K02841; EC 2.4.99.23]
waaC (JFN94_04720): lipopolysaccharide heptosyltransferase I [K02841; EC 2.4.99.23]
waaF (JFN94_13505): lipopolysaccharide heptosyltransferase II [K02843; EC 2.4.99.24]
